Aromatic Compounds Degradation, B Ketoadipate pathway in Erythrobacter longus DSM 6997
Subsystem of EMBL GEMs Erythrobacter longus DSM 6997, a genome-scale metabolic model of Erythrobacter longus DSM 6997. It holds 5 reactions and 2 genes.
The model file names no subsystems; reactions are grouped by the subsystem or pathway that their identifiers have in BiGG, VMH, KEGG or MetaCyc, so a group may be only a fragment of its pathway.

- 3-Dehydroshikimate -> H2O + 3,4-Dihydroxybenzoate in the cytosol. Dehydroshikimate dehydratase (EC 4.2.1.118), no gene assigned.
- O2 + 3,4-Dihydroxybenzoate -> 2 H+ + Cis,cis-Butadiene-1,2,4-tricarboxylate in the cytosol. Protocatechuate 3 4 dioxygenase (EC 1.13.11.3), no gene assigned.
- H+ + Cis,cis-Butadiene-1,2,4-tricarboxylate -> 4-Carboxymuconolactone in the cytosol. MUCCY kt (EC 5.5.1.2), no gene assigned.
- H2O + 5-Oxo-4,5-dihydrofuran-2-acetate -> H+ + 3-Oxoadipate in the cytosol. 3-oxoadipate enol-lactone hydrolase (EC 3.1.1.24), encoded by WP_034961153.1 or WP_034961500.1.
- Succinyl-CoA + 3-Oxoadipate -> 3-Oxoadipyl-CoA + Succinate in the cytosol. 3-oxoadipate CoA-transferase (EC 2.8.3.6), no gene assigned.